Pantothenate and CoA biosynthesis - Serratia quinivorans
KEGG pathway squ00770
Organism: Serratia quinivorans (Prokaryotes > Bacteria > Enterobacteria > Serratia)
Derived from the reference map by orthology, which does not show that the pathway is active here.
Only part of this genome's gene assignments is listed here.
Class: Metabolism > Metabolism of cofactors and vitamins

## Pantothenate biosynthesis, valine/L-aspartate => pantothenate (module M00119, complete in this genome)
(1) L-Valine <=> 3-Methyl-2-oxobutanoic acid. L-Valine + 2-Oxoglutarate <=> 3-Methyl-2-oxobutanoic acid + L-Glutamate (R01214, EC 2.6.1.42). Catalysed by branched-chain amino acid aminotransferase: E4343_17055.
(2) 3-Methyl-2-oxobutanoic acid => 2-Dehydropantoate. 5,10-Methylenetetrahydrofolate + 3-Methyl-2-oxobutanoic acid + H2O <=> Tetrahydrofolate + 2-Dehydropantoate (R01226, EC 2.1.2.11). Catalysed by 3-methyl-2-oxobutanoate hydroxymethyltransferase: panB (E4343_20420).
(3) 2-Dehydropantoate <=> (R)-Pantoate. (R)-Pantoate + NADP+ <=> 2-Dehydropantoate + NADPH + H+ (R02472, EC 1.1.1.169). Catalysed by 2-dehydropantoate 2-reductase: E4343_00125, panE (E4343_11045).
(4) New starting compound: L-Aspartate => beta-Alanine. L-Aspartate <=> beta-Alanine + CO2 (R00489, EC 4.1.1.11). Catalysed by aspartate 1-decarboxylase: panD (E4343_20410).
(5) (R)-Pantoate + beta-Alanine => Pantothenate. ATP + (R)-Pantoate + beta-Alanine <=> AMP + Diphosphate + Pantothenate (R02473, EC 6.3.2.1). Catalysed by pantoate--beta-alanine ligase: panC (E4343_20415).

## Coenzyme A biosynthesis, pantothenate => CoA (module M00120, complete in this genome)
(1) Pantothenate => D-4'-Phosphopantothenate. ATP + Pantothenate <=> ADP + D-4'-Phosphopantothenate (R03018, EC 2.7.1.33). Catalysed by type I pantothenate kinase: coaA (E4343_14890).
(2) D-4'-Phosphopantothenate => (R)-4'-Phosphopantothenoyl-L-cysteine. CTP + D-4'-Phosphopantothenate + L-Cysteine <=> CMP + Diphosphate + (R)-4'-Phosphopantothenoyl-L-cysteine (R04231, EC 6.3.2.5). Catalysed by phosphopantothenoylcysteine decarboxylase / phosphopantothenate---cysteine ligase: coaBC (E4343_16590).
(3) (R)-4'-Phosphopantothenoyl-L-cysteine => Pantetheine 4'-phosphate. (R)-4'-Phosphopantothenoyl-L-cysteine <=> Pantetheine 4'-phosphate + CO2 (R03269, EC 4.1.1.36). Catalysed by phosphopantothenoylcysteine decarboxylase / phosphopantothenate---cysteine ligase: coaBC.
(4) Pantetheine 4'-phosphate <=> Dephospho-CoA. ATP + Pantetheine 4'-phosphate <=> Diphosphate + Dephospho-CoA (R03035, EC 2.7.7.3). Catalysed by pantetheine-phosphate adenylyltransferase: coaD (E4343_16615).
(5) Dephospho-CoA => CoA. ATP + Dephospho-CoA <=> ADP + CoA (R00130, EC 2.7.1.24). Catalysed by dephospho-CoA kinase: coaE (E4343_12730).

## Further reactions
* Pantetheine 4'-phosphate <=> Dephospho-CoA. Dephospho-CoA + H2O <=> Pantetheine 4'-phosphate + AMP (R03036, EC 3.6.1.9). Catalysed by nucleoside triphosphate diphosphatase: mazG (E4343_12600).
* CoA + Apo-[acyl-carrier protein] => Acyl-carrier protein + Adenosine 3',5'-bisphosphate. CoA + Apo-[acyl-carrier protein] <=> Adenosine 3',5'-bisphosphate + Acyl-carrier protein (R01625, EC 2.7.8.7). Catalysed by holo-[acyl-carrier protein] synthase: E4343_22410; enterobactin synthetase component D / holo-[acyl-carrier protein] synthase: E4343_00200.
* Acyl-carrier protein => Pantetheine 4'-phosphate + Apo-[acyl-carrier protein]. Acyl-carrier protein + H2O <=> Pantetheine 4'-phosphate + Apo-[acyl-carrier protein] (R01623, EC 3.1.4.14). Catalysed by acyl carrier protein phosphodiesterase: E4343_11165.
* Pyruvate => (S)-2-Acetolactate. (S)-2-Acetolactate + CO2 <=> 2 Pyruvate (R00226, EC 2.2.1.6). Catalysed by acetolactate synthase I/II/III large subunit: ilvI (E4343_12860), ilvB (E4343_12940), E4343_17045, E4343_20610, alsS (E4343_23540), E4343_24295; acetolactate synthase I/III small subunit: ilvN (E4343_12855), E4343_12945; acetolactate synthase II small subunit: ilvM (E4343_17050).
* (S)-2-Acetolactate => (R)-2,3-Dihydroxy-3-methylbutanoate. (R)-2,3-Dihydroxy-3-methylbutanoate + NADP+ <=> (S)-2-Acetolactate + NADPH + H+ (R04439, EC 1.1.1.86). Catalysed by ketol-acid reductoisomerase: ilvC (E4343_17090).
* (R)-2,3-Dihydroxy-3-methylbutanoate => 3-Methyl-2-oxobutanoic acid. (R)-2,3-Dihydroxy-3-methylbutanoate <=> 3-Methyl-2-oxobutanoic acid + H2O (R04441, EC 4.2.1.9). Catalysed by dihydroxy-acid dehydratase: ilvD (E4343_13075), ilvD (E4343_17060).
* 3-Ureidopropionate => beta-Alanine. 3-Ureidopropionate + H2O <=> beta-Alanine + CO2 + Ammonia (R00905, EC 3.5.1.6). Catalysed by beta-ureidopropionase / N-carbamoyl-L-amino-acid hydrolase: E4343_03445.
* Pantetheine => Pantetheine 4'-phosphate. ATP + Pantetheine <=> ADP + Pantetheine 4'-phosphate (R02971, EC 2.7.1.33). Catalysed by type I pantothenate kinase: coaA.
* N-((R)-Pantothenoyl)-L-cysteine => (R)-4'-Phosphopantothenoyl-L-cysteine. ATP + N-((R)-Pantothenoyl)-L-cysteine <=> ADP + (R)-4'-Phosphopantothenoyl-L-cysteine (R04391, EC 2.7.1.33). Catalysed by type I pantothenate kinase: coaA.

## Modules complete in this genome
* Valine/isoleucine biosynthesis, pyruvate => valine / 2-oxobutanoate => isoleucine (M00019)
* Pantothenate biosynthesis, valine/L-aspartate => pantothenate (M00119)
* Coenzyme A biosynthesis, pantothenate => CoA (M00120)
